Lycopene biosynthesis in Vigna angularis var. angularis

Class: Carotenoid biosynthesis. Proteins placed by automatic annotation (unreviewed entries).

Member: 15-cis-phytoene desaturase (EC 1.3.5.5). Genes: Vigan.04G431900 (VIGAN_04431900, A0A0S3S1H7)
  2 a plastoquinone + 15-cis-phytoene = 9,9',15-tri-cis-zeta-carotene + 2 a plastoquinol [RHEA:30287]
Member: 9,9'-di-cis-zeta-carotene desaturase (EC 1.3.5.6). Genes: Vigan.08G164000 (VIGAN_08164000, A0A0S3SQB0)
  9,9'-di-cis-zeta-carotene + 2 a quinone = 7,7',9,9'-tetra-cis-lycopene + 2 a quinol [RHEA:30955]
